One subsystem of 16bestgem Undaria pinnatifida, a genome-scale metabolic model of Undaria pinnatifida: 3 reactions and 7 genes.

- L-aspartate 4-semialdehyde + phosphate + NADP+ <=> L-aspartyl-4-phosphate + NADPH + H+ in the cytosol. L-Aspartate-4-semialdehyde:NADP+ oxidoreductase (phosphorylating), encoded by UNPIN0501CG0010.
- L-aspartate + ATP => L-aspartyl-4-phosphate + ADP in the cytosol. ATP:L-aspartate 4-phosphotransferase, encoded by (UNPIN1303CG0010) or (UNPIN0007CG0460) or (UNPIN0090CG0480 and UNPIN0219CG0310).
- pyruvate + L-aspartate 4-semialdehyde => (2S,4S)-4-hydroxy-2,3,4,5-tetrahydrodipicolinate + H2O + H+ in the cytosol. L-Aspartate-4-semialdehyde hydro-lyase (adding pyruvate and, encoded by (UNPIN1520CG0010) or (UNPIN0211CG0170).

Subsystem: dipicolinate biosynthesis